# RNA biosynthesis > transcriptional regulation > transcription factor (LFY)

Organism: Schrenkiella parvula
Source: MapMan bin assignment (PLAZA 5.0)

Genes assigned to this bin (1):
- Sp2g25050

Identifier: 15.5.38
Parent bin: RNA biosynthesis > transcriptional regulation
